Heme O biosynthesis in Stappia sediminis

Class: Porphyrin-containing compound metabolism. Proteins placed by automatic annotation (unreviewed entries).

Sub-pathway: heme O from protoheme
Step 1 of 1: heme o synthase (EC 2.5.1.141). Genes: ctaB (GR183_14465, A0A7X3LW24)
  heme b + (2E,6E)-farnesyl diphosphate + H2O = Fe(II)-heme o + diphosphate [RHEA:28070]
